Pyridoxal 5'-phosphate salvage in Senna tora

Class: Cofactor metabolism. Proteins placed by automatic annotation (unreviewed entries).

Sub-pathway: pyridoxal 5'-phosphate from pyridoxamine 5'-phosphate
Step 1 of 1: NAD(P)H-hydrate epimerase (EC 5.1.99.6). Genes: G2W53_012312 (A0A834U3S7)
  (6R)-NADPHX = (6S)-NADPHX [RHEA:32227]
  (6R)-NADHX = (6S)-NADHX [RHEA:32215]

Not placed at a step:
Other members. Genes: G2W53_000898 (A0A834XG83)
